GDP-alpha-D-mannose biosynthesis in Mycena chlorophos

Class: Nucleotide-sugar biosynthesis. Proteins placed by automatic annotation (unreviewed entries).

Sub-pathway: alpha-D-mannose 1-phosphate from D-fructose 6-phosphate
Step 1 of 2: mannose-6-phosphate isomerase (EC 5.3.1.8). Genes: HMN09_00707500 (A0A8H6WBE8)
  D-mannose 6-phosphate = D-fructose 6-phosphate [RHEA:12356]
Step 2 of 2: phosphomannomutase (EC 5.4.2.8). Genes: HMN09_00716700 (A0A8H6W8G9)
  alpha-D-mannose 1-phosphate = D-mannose 6-phosphate [RHEA:11140]
